Tetrahydrofolate interconversion in Granulicella tundricola MP5ACTX9

Class: One-carbon metabolism. Proteins placed by automatic annotation (unreviewed entries).

Member: glycine hydroxymethyltransferase (EC 2.1.2.1). Genes: glyA (AciX9_0033, E8X464)
  (6R)-5,10-methylene-5,6,7,8-tetrahydrofolate + glycine + H2O = (6S)-5,6,7,8-tetrahydrofolate + L-serine [RHEA:15481]
Member: formate--tetrahydrofolate ligase (EC 6.3.4.3). Genes: fhs (AciX9_4206, E8X6A0)
  (6S)-5,6,7,8-tetrahydrofolate + formate + ATP = (6R)-10-formyltetrahydrofolate + ADP + phosphate [RHEA:20221]
Member: methylenetetrahydrofolate dehydrogenase (NADP(+)) (EC 1.5.1.5); methenyltetrahydrofolate cyclohydrolase (EC 3.5.4.9). Genes: folD (AciX9_0392, E8WXD1)
  (6R)-5,10-methylene-5,6,7,8-tetrahydrofolate + NADP(+) = (6R)-5,10-methenyltetrahydrofolate + NADPH [RHEA:22812]
  (6R)-5,10-methenyltetrahydrofolate + H2O = (6R)-10-formyltetrahydrofolate + H(+) [RHEA:23700]
Other members. Genes: AciX9_2604 (E8WWG5)
